# Sulfoquinovose metabolism - Populus nigra (Lombardy poplar)
KEGG pathway pnz00566
Organism: Populus nigra (Lombardy poplar) (Eukaryotes > Plants > Eudicots > Willow family)
Genes are placed on KEGG's reference pathway by orthology. The organism may not use every step.

Sulfoquinovosyldiacylglycerol (SQDG) biosynthesis, glucose-1P => SQDG (module M01048, partly present):
1. D-Glucose 1-phosphate => UDP-glucose. UTP + D-Glucose 1-phosphate <=> Diphosphate + UDP-glucose (R00289, EC 2.7.7.9). Catalysed by UTP---glucose-1-phosphate uridylyltransferase: 133696887.
2. UDP-glucose => UDP-6-sulfoquinovose. UDP-glucose + Sulfite <=> UDP-6-sulfoquinovose + H2O (R05775, EC 3.13.1.1). Catalysed by UDP-sulfoquinovose synthase: 133689391.
3. UDP-6-sulfoquinovose + 1,2-Diacyl-sn-glycerol => Sulfoquinovosyldiacylglycerol. Reaction R06867. No gene is listed for this step.

Further reactions:
(2R)-3-Sulfolactate <=> 3-Sulfopyruvate. (2R)-3-Sulfolactate + NAD+ <=> 3-Sulfopyruvate + NADH + H+ (R07136, EC 1.1.1.37). Catalysed by malate dehydrogenase: 133690728, 133691642, 133695842, 133705164; malate dehydrogenase: 133670497, 133671416, 133672924, 133673448, 133679076, 133680979, 133699758, 133700224, 133703142.
